Organism: Galdieria sulphuraria
Source: MapMan bin assignment (Mercator4 X4, Ensembl Plants 39)

Genes assigned to this bin (3):
- Gasu_25900 (ATP-dependent RNA helicase)
- Gasu_33140 (ATP-dependent RNA helicase)
- Gasu_41650 (ATP-dependent RNA helicase)

MapMan bin: RNA processing > RNA decay > exosome complex > associated co-factors > Nuclear Exosome Targeting (NEXT) activation complex > MTR4/HEN2 ATP-dependent RNA helicase
Identifier: 16.8.1.2.3.1
Parent bin: RNA processing > RNA decay > exosome complex > associated co-factors > Nuclear Exosome Targeting (NEXT) activation complex
